One subsystem of Gut microbiome atlas model msp_1142, a genome-scale metabolic model of unclassified Atopobiaceae (metagenomic species pangenome msp_1142): 36 reactions.
The model file names no subsystems; reactions are grouped by the subsystem or pathway that their identifiers have in BiGG, VMH, KEGG or MetaCyc, so a group may be only a fragment of its pathway.

1. Acetyl-CoA:carbon-dioxide ligase (ADP-forming), EC 6.4.1.2
   ATP + Acetyl-CoA + H2CO3 <=> ADP + Phosphate + H+ + Malonyl-CoA  (cytosol)

2. malonyl-ACP:[acyl-carrier-protein] transferase, EC 2.3.1.0, 2.3.1.39, 2.3.1.85, 2.3.1.86
   Malonyl-CoA + ACP <=> CoA + Malonyl-acyl-carrierprotein-  (cytosol)

3. Octanoyl-[acyl-carrier protein]:malonyl-[acyl-carrier-protein], EC 2.3.1.41, 2.3.1.85, 2.3.1.86, 2.3.1.179, 2.3.1.180
   H+ + Octanoyl-ACP + Malonyl-acyl-carrierprotein- => CO2 + 3-oxodecanoyl-acp + ACP  (cytosol)

4. (3R)-3-Hydroxydecanoyl-[acyl-carrier-protein]:NADP+ oxidoreductase, EC 1.1.1.100, 2.3.1.85, 2.3.1.86
   NADPH + H+ + 3-oxodecanoyl-acp => NADP + (R)-3-Hydroxydecanoyl-[acyl-carrier protein]  (cytosol)

5. (3R)-3-Hydroxybutanoyl-[acyl-carrier-protein] hydro-lyase, EC 2.3.1.85, 2.3.1.86, 4.2.1.58, 4.2.1.60, 4.2.1.61
   (R)-3-Hydroxydecanoyl-[acyl-carrier protein] <=> H2O + (2E)-Decenoyl-[acp]  (cytosol)

6. Decanoyl-[acyl-carrier protein]:malonyl-CoA, EC 1.3.1.9, 2.3.1.86
   NADH + H+ + (2E)-Decenoyl-[acp] => NAD + Decanoyl-ACP  (cytosol)

7. Decanoyl-[acyl-carrier protein]:malonyl-[acyl-carrier-protein], EC 2.3.1.41, 2.3.1.85, 2.3.1.86, 2.3.1.179, 2.3.1.180
   H+ + Decanoyl-ACP + Malonyl-acyl-carrierprotein- => CO2 + 3-oxododecanoyl-acp + ACP  (cytosol)

8. (3R)-3-Hydroxydodecanoyl-[acyl-carrier-protein]:NADP+ oxidoreductase, EC 1.1.1.100, 2.3.1.85, 2.3.1.86
   NADPH + H+ + 3-oxododecanoyl-acp => NADP + D-3-Hydroxydodecanoyl-[acp]  (cytosol)

9. (3R)-3-Hydroxybutanoyl-[acyl-carrier-protein] hydro-lyase, EC 2.3.1.85, 2.3.1.86, 4.2.1.58, 4.2.1.60, 4.2.1.61
   D-3-Hydroxydodecanoyl-[acp] <=> H2O + (2E)-Dodecenoyl-[acp]  (cytosol)

10. Dodecanoyl-[acyl-carrier protein]:malonyl-CoA, EC 1.3.1.9, 2.3.1.86
   NADH + H+ + (2E)-Dodecenoyl-[acp] => NAD + Dodecanoyl-ACP  (cytosol)

11. dodecanoyl-[acyl-carrier-protein]:malonyl-[acyl-carrier-protein], EC 2.3.1.41, 2.3.1.85, 2.3.1.86, 2.3.1.179, 2.3.1.180
   H+ + Dodecanoyl-ACP + Malonyl-acyl-carrierprotein- => CO2 + 3-oxotetradecanoyl-acp + ACP  (cytosol)

12. (3R)-3-Hydroxytetradecanoyl-[acyl-carrier-protein]:NADP+, EC 1.1.1.100, 2.3.1.85, 2.3.1.86
   NADPH + H+ + 3-oxotetradecanoyl-acp => NADP + HMA  (cytosol)

13. (3R)-3-Hydroxypalmitoyl-[acyl-carrier-protein] hydro-lyase, EC 2.3.1.85, 2.3.1.86, 4.2.1.61
   HMA <=> H2O + (2E)-Tetradecenoyl-[acp]  (cytosol)

14. Tetradecanoyl-[acyl-carrier protein]:malonyl-CoA, EC 1.3.1.9, 2.3.1.86
   NADH + H+ + (2E)-Tetradecenoyl-[acp] => NAD + Myristoyl-ACP  (cytosol)

15. Tetradecanoyl-[acyl-carrier protein]:malonyl-[acyl-carrier-protein], EC 2.3.1.41, 2.3.1.85, 2.3.1.86, 2.3.1.179, 2.3.1.180
   H+ + Myristoyl-ACP + Malonyl-acyl-carrierprotein- => CO2 + 3-oxohexadecanoyl-acp + ACP  (cytosol)

16. (3R)-3-Hydroxypalmitoyl-[acyl-carrier-protein]:NADP+ oxidoreductase, EC 1.1.1.100, 2.3.1.85, 2.3.1.86
   NADPH + H+ + 3-oxohexadecanoyl-acp => NADP + R-3-hydroxypalmitoyl-acyl-carrierprotein-  (cytosol)

17. (3R)-3-Hydroxypalmitoyl-[acyl-carrier-protein] hydro-lyase, EC 2.3.1.85, 2.3.1.86, 4.2.1.61
   R-3-hydroxypalmitoyl-acyl-carrierprotein- <=> H2O + (2E)-Hexadecenoyl-[acp]  (cytosol)

18. Hexadecanoyl-[acyl-carrier protein]:malonyl-CoA, EC 1.3.1.9, 2.3.1.86
   NADH + H+ + (2E)-Hexadecenoyl-[acp] => NAD + hexadecanoyl-acp  (cytosol)

19. Dodecanoyl-[acyl-carrier-protein] hydrolase, EC 3.1.2.21, 3.1.2.14
   H2O + Dodecanoyl-ACP => H+ + ddca + ACP  (cytosol)

20. fatty-acyl-ACP hydrolase, EC 3.1.2.14, 3.1.2.-
   H2O + Decanoyl-ACP => H+ + Decanoate + ACP  (cytosol)

21. butyryl-[acyl-carrier protein]:malonyl-[acyl-carrier-protein], EC 2.3.1.41, 2.3.1.85, 2.3.1.86, 2.3.1.179, 2.3.1.180
   H+ + Butyryl-ACP + Malonyl-acyl-carrierprotein- => CO2 + 3-Oxohexanoyl-[acp] + ACP  (cytosol)

22. (3R)-3-Hydroxyhexanoyl-[acyl-carrier-protein]:NADP+ oxidoreductase, EC 1.1.1.100, 2.3.1.85, 2.3.1.86
   NADPH + H+ + 3-Oxohexanoyl-[acp] => NADP + D-3-Hydroxyhexanoyl-[acp]  (cytosol)

23. (3R)-3-Hydroxybutanoyl-[acyl-carrier-protein] hydro-lyase, EC 2.3.1.85, 2.3.1.86, 4.2.1.58
   D-3-Hydroxyhexanoyl-[acp] <=> H2O + (2E)-Hexenoyl-[acp]  (cytosol)

24. Hexanoyl-[acyl-carrier protein]:malonyl-CoA, EC 1.3.1.9, 2.3.1.86
   NADH + H+ + (2E)-Hexenoyl-[acp] => NAD + Hexanoyl-ACP  (cytosol)

25. hexanoyl-[acyl-carrier protein]:malonyl-[acyl-carrier-protein], EC 2.3.1.41, 2.3.1.85, 2.3.1.86, 2.3.1.179, 2.3.1.180
   H+ + Hexanoyl-ACP + Malonyl-acyl-carrierprotein- => CO2 + 3-oxooctanoyl-acp + ACP  (cytosol)

26. (3R)-3-Hydroxyoctanoyl-[acyl-carrier-protein]:NADP+ oxidoreductase, EC 1.1.1.100, 2.3.1.85, 2.3.1.86
   NADPH + H+ + 3-oxooctanoyl-acp => NADP + (R)-3-Hydroxyoctanoyl-[acyl-carrier protein]  (cytosol)

27. (3R)-3-Hydroxybutanoyl-[acyl-carrier-protein] hydro-lyase, EC 2.3.1.85, 2.3.1.86, 4.2.1.58, 4.2.1.59, 4.2.1.61
   (R)-3-Hydroxyoctanoyl-[acyl-carrier protein] <=> H2O + (2E)-Octenoyl-[acp]  (cytosol)

28. Octanoyl-[acyl-carrier protein]:malonyl-CoA, EC 1.3.1.9, 2.3.1.86
   NADH + H+ + (2E)-Octenoyl-[acp] => NAD + Octanoyl-ACP  (cytosol)

29. fatty-acyl-ACP hydrolase, EC 3.1.2.14, 3.1.2.-
   H2O + Octanoyl-ACP => H+ + octanoate + ACP  (cytosol)

30. Acyl-[acyl-carrier-protein]:malonyl-[acyl-carrier-protein], EC 2.3.1.41, 2.3.1.85, 2.3.1.86, 2.3.1.179, 2.3.1.180
   H+ + Malonyl-acyl-carrierprotein- + Acetyl-ACP => CO2 + Acetoacetyl-ACP + ACP  (cytosol)

31. (3R)-3-Hydroxybutanoyl-[acyl-carrier protein]:NADP+ oxidoreductase, EC 1.1.1.100, 2.3.1.85, 2.3.1.86
   NADP + (R)-3-Hydroxybutanoyl-[acyl-carrier protein] <=> NADPH + H+ + Acetoacetyl-ACP  (cytosol)

32. (3R)-3-Hydroxybutanoyl-[acyl-carrier-protein] hydro-lyase, EC 4.2.1.58
   (R)-3-Hydroxybutanoyl-[acyl-carrier protein] <=> H2O + But-2-enoyl-[acyl-carrier protein]  (cytosol)

33. Butyryl-[acyl-carrier protein]:malonyl-CoA, EC 1.3.1.9, 2.3.1.86
   NADH + H+ + But-2-enoyl-[acyl-carrier protein] => NAD + Butyryl-ACP  (cytosol)

34. 3oxoacyl-acp reductase (c18:0), EC 1.1.1.100
   NADPH + H+ + 3-Oxostearoyl-[acp] => NADP + 3-Hydroxystearoyl-[acp]  (cytosol)

35. 3hydroxyacyl-acp dehydratase (c18:0), EC 4.2.1.-
   H2O + (2E)-Octadecenoyl-[acp] => 3-Hydroxystearoyl-[acp]  (cytosol)

36. rxn07579, EC 1.3.1.-
   NADH + H+ + (2E)-Octadecenoyl-[acp] => NAD + Stearoyl-[acyl-carrier protein]  (cytosol)

Subsystem: Fatty acid biosynthesis